Pentose and glucuronate interconversions - Saccharothrix sp. 6-C
KEGG pathway sacx00040
Organism: Saccharothrix sp. 6-C (Prokaryotes > Bacteria > Actinomycetota > Saccharothrix)
The steps and any description are KEGG's general ones. This genome's genes are matched to them by orthology.
Only part of this genome's gene assignments is listed here.
Class: Metabolism > Carbohydrate metabolism

## Reactions
D-Xylulose <=> D-Xylulose 5-phosphate. ATP + D-Xylulose <=> ADP + D-Xylulose 5-phosphate (R01639, EC 2.7.1.17). Catalysed by xylulokinase: xylB (IOD16_08925).
Pectate => 4-(4-Deoxy-alpha-D-gluc-4-enuronosyl)-D-galacturonate. Pectate <=> 4-(4-Deoxy-alpha-D-gluc-4-enuronosyl)-D-galacturonate + Pectate (R02361, EC 4.2.2.2). Catalysed by pectate lyase: IOD16_17075.
D-Ribulose 5-phosphate <=> D-Xylulose 5-phosphate (R01529, EC 5.1.3.1). Catalysed by ribulose-phosphate 3-epimerase: rpe (IOD16_25305).
D-Ribulose <=> D-Ribulose 5-phosphate. ATP + D-Ribulose <=> ADP + D-Ribulose 5-phosphate (R01526, EC 2.7.1.16). Catalysed by L-ribulokinase: araB (IOD16_09385).
L-Arabinose <=> L-Ribulose (R01761, EC 5.3.1.4). Catalysed by L-arabinose isomerase: araA (IOD16_09395).
L-Ribulose <=> L-Ribulose 5-phosphate. ATP + L-Ribulose <=> ADP + L-Ribulose 5-phosphate (R02439, EC 2.7.1.16). Catalysed by L-ribulokinase: araB.
